# Nicotinate and nicotinamide metabolism - Ceratitis capitata (Mediterranean fruit fly)
KEGG pathway ccat00760
Organism: Ceratitis capitata (Mediterranean fruit fly) (Eukaryotes > Animals > Insects > Diptera)
Derived from the reference map by orthology, which does not show that the pathway is active here.
Only part of this genome's gene assignments is listed here.
Class: Metabolism > Metabolism of cofactors and vitamins

Reactions
* Nicotinate D-ribonucleotide <=> Deamino-NAD+. ATP + Nicotinate D-ribonucleotide <=> Diphosphate + Deamino-NAD+ (R03005, EC 2.7.7.1, 2.7.7.18). Catalysed by nicotinamide mononucleotide adenylyltransferase: 101451880, Nmnat (101456837).
* Deamino-NAD+ => NAD+. ATP + Deamino-NAD+ + L-Glutamine + H2O <=> AMP + Diphosphate + NAD+ + L-Glutamate (R00257, EC 6.3.5.1). Catalysed by NAD+ synthase (glutamine-hydrolysing): Nadsyn (101453924).
* Nicotinate D-ribonucleotide <=> Nicotinate. Nicotinate D-ribonucleotide + Diphosphate + ADP + Orthophosphate <=> Nicotinate + 5-Phospho-alpha-D-ribose 1-diphosphate + ATP + H2O + H+ (R01724, EC 6.3.4.21). Catalysed by nicotinate phosphoribosyltransferase: Naprt (101452001).
* Nicotinate D-ribonucleotide => Nicotinate D-ribonucleoside. Nicotinate D-ribonucleotide + H2O <=> Nicotinate D-ribonucleoside + Orthophosphate (R03346, EC 3.1.3.5). Catalysed by 5'-nucleotidase: Nt5b (101449226), 101459616; 5'-nucleotidase: 101451960.
* Nicotinate D-ribonucleoside <=> Nicotinate. Nicotinate D-ribonucleoside + Orthophosphate <=> Nicotinate + alpha-D-Ribose 1-phosphate + H+ (R02295, EC 2.4.2.1). Catalysed by purine-nucleoside phosphorylase: 101450664, 101450844.
* NAD+ => Nicotinamide. NAD+ + H2O <=> Nicotinamide + ADP-ribose (R00102, EC 3.2.2.6). Catalysed by NAD(+) hydrolase SARM1: Sarm (101450838).
* Nicotinamide D-ribonucleotide <=> NAD+. ATP + Nicotinamide D-ribonucleotide <=> Diphosphate + NAD+ (R00137, EC 2.7.7.1, 2.7.7.18). Catalysed by nicotinamide mononucleotide adenylyltransferase: 101451880, Nmnat.
* NAD+ => NADP+. ATP + NAD+ <=> ADP + NADP+ (R00104, EC 2.7.1.23). Catalysed by NAD+ kinase: Nadk2 (101450042), Nadk1b (101463217).
* NAD+ => Nicotinamide. NAD+ + Histone N6-acetyl-L-lysine + H2O <=> Nicotinamide + Histone-L-lysine + O-Acetyl-ADP-ribose + H+ (R10633, EC 2.3.1.286). Catalysed by NAD-dependent protein deacetylase sirtuin 1: Sirt1 (101457452); NAD-dependent protein deacetylase sirtuin 2: Sirt2 (101459916); NAD-dependent protein deacetylase/lipoamidase sirtuin 4: Sirt4 (101457716); NAD-dependent protein deacetylase sirtuin 6: Sirt6 (101463094).
* NAD+ => Nicotinamide. NAD+ + Protein N6-acetyl-L-lysine + H2O <=> Nicotinamide + Protein lysine + O-Acetyl-ADP-ribose + H+ (R10634, EC 2.3.1.286). Catalysed by NAD-dependent protein deacetylase sirtuin 1: Sirt1; NAD-dependent protein deacetylase sirtuin 2: Sirt2; NAD-dependent protein deacetylase/lipoamidase sirtuin 4: Sirt4; NAD-dependent protein deacetylase sirtuin 6: Sirt6.
* Nicotinamide D-ribonucleotide => Nicotinamide-beta-riboside. Nicotinamide D-ribonucleotide + H2O <=> Nicotinamide-beta-riboside + Orthophosphate (R02323, EC 3.1.3.5). Catalysed by 5'-nucleotidase: Nt5b, 101459616; 5'-nucleotidase: 101451960.
* Nicotinamide-beta-riboside <=> Nicotinamide. Nicotinamide-beta-riboside + Orthophosphate <=> Nicotinamide + alpha-D-Ribose 1-phosphate (R02294, EC 2.4.2.1). Catalysed by purine-nucleoside phosphorylase: 101450664, 101450844.
